Organism: Pedobacter cryoconitis. Proteins placed by automatic annotation (unreviewed entries).

Sub-pathway: GDP-L-fucose from GDP-alpha-D-mannose
Step 2 of 2: GDP-L-fucose synthase (EC 1.1.1.271). Genes: fcl (AY601_4291, A0A127VIM4)
  GDP-beta-L-fucose + NADP(+) = GDP-4-dehydro-alpha-D-rhamnose + NADPH + H(+) [RHEA:18885]

Pathway: GDP-L-fucose biosynthesis via de novo pathway (nucleotide-sugar biosynthesis) in Pedobacter cryoconitis.
